Organism: Paenibacillus lentus. Proteins placed by automatic annotation (unreviewed entries).

Sub-pathway: D-glyceraldehyde 3-phosphate and glycerone phosphate from D-glucose
Step 2 of 4: glucose-6-phosphate isomerase (EC 5.3.1.9). Genes: pgi (EIM92_20700, A0A3S8RZE8)
  alpha-D-glucose 6-phosphate = beta-D-fructose 6-phosphate [RHEA:11816]
Step 3 of 4: 6-phosphofructokinase (EC 2.7.1.11). Genes: pfkA (EIM92_19110, A0A3Q8SD83)
  beta-D-fructose 6-phosphate + ATP = beta-D-fructose 1,6-bisphosphate + ADP + H(+) [RHEA:16109]

Sub-pathway: D-glyceraldehyde 3-phosphate from glycerone phosphate
Step 1 of 1: triose-phosphate isomerase (EC 5.3.1.1). Genes: tpiA (EIM92_03690, A0A3Q8S3T6)
  D-glyceraldehyde 3-phosphate = dihydroxyacetone phosphate [RHEA:18585]

Sub-pathway: pyruvate from D-glyceraldehyde 3-phosphate
Step 2 of 5: phosphoglycerate kinase (EC 2.7.2.3). Genes: pgk (EIM92_03695, A0A3Q8S3T0)
  (2R)-3-phosphoglycerate + ATP = (2R)-3-phospho-glyceroyl phosphate + ADP [RHEA:14801]
Step 3 of 5: phosphoglycerate mutase (2,3-diphosphoglycerate-dependent) (EC 5.4.2.11); phosphoglycerate mutase (2,3-diphosphoglycerate-independent) (EC 5.4.2.12). Genes: gpmI (EIM92_03685, A0A3Q8S3T2)
  (2R)-2-phosphoglycerate = (2R)-3-phosphoglycerate [RHEA:15901]
Step 4 of 5: phosphopyruvate hydratase (EC 4.2.1.11). Genes: eno (EIM92_03680, A0A3Q8S9A8)
  (2R)-2-phosphoglycerate = phosphoenolpyruvate + H2O [RHEA:10164]
Step 5 of 5: pyruvate kinase (EC 2.7.1.40). Genes: pyk (EIM92_19590, A0A3S8RYU4)
  pyruvate + ATP = phosphoenolpyruvate + ADP + H(+) [RHEA:18157]

Pathway: glycolysis (carbohydrate degradation) in Paenibacillus lentus.
